Organism: Aquilegia coerulea
Source: AcoeruleaCyc enzyme list, placed on PMN pathways by enzyme name (computationally predicted pathway/genome database)

Reactions in order:
1. acrolein + NADPH + H+ <=> allyl alcohol + NADP+ (EC 1.1.1.54)
   enzyme: acrolein aldehyde reductase, encoded by Aqcoe1G098900, Aqcoe2G232200
2. acrolein + NADPH + H+ => 1-propanal + NADP+ (EC 1.3.1)
   enzyme: acrolein reductase, encoded by Aqcoe4G072400, Aqcoe7G059000
3. H+ + methylglyoxal + NADPH => hydroxyacetone + NADP+ (EC 1.1.1.21)
   enzyme: methylglyoxal reductase, encoded by Aqcoe1G098900, Aqcoe2G335900, Aqcoe2G060700, Aqcoe2G232200, Aqcoe2G335800, Aqcoe1G061000
4. (Z)-3-hexanal + NADPH + H+ => (Z)-hex-3-en-ol + NADP+ (EC 1.1.1)
   enzyme: cis-3-hexenal reducatase, encoded by Aqcoe2G335900, Aqcoe2G060700, Aqcoe2G335800, Aqcoe1G061000
5. (E)-2-hexenal + NADPH + H+ => (E)-2-hexenol + NADP+ (EC 1.1.1.2)
   enzyme: trans-2-hexenal reductase, encoded by Aqcoe1G098900, Aqcoe2G335900, Aqcoe2G060700, Aqcoe2G232200, Aqcoe2G335800, Aqcoe1G061000
6. (E)-2-pentenal + NADPH + H+ => (E)-2-pentenol + NADP+ (EC 1.1.1)
   enzyme: trans-2-pentenal reductase, encoded by Aqcoe1G098900, Aqcoe2G335900, Aqcoe2G060700, Aqcoe2G232200, Aqcoe2G335800, Aqcoe1G061000
7. trans-4-hexen-3-one + NADPH + H+ => hexan-3-one + NADP+ (EC 1.3.1)
   enzyme: trans-4-hexen-3-one reductase, encoded by Aqcoe4G072400, Aqcoe7G059000
8. pent-1-en-3-one + NADPH + H+ => 1-pentan-3-one + NADP+ (EC 1.3.1)
   enzyme: 1-penten-3-one reductase, encoded by Aqcoe4G072400, Aqcoe7G059000
9. but-1-en-3-one + NADPH + H+ => butan-2-one + NADP+ (EC 1.3.1)
   enzyme: but-1-en-3-one reductase, encoded by Aqcoe4G072400, Aqcoe7G059000
10. (Z)-but-2-enal + NADPH + H+ => 1-butanal + NADP+ (EC 1.3.1)
   enzyme: crotonaldehyde redutase, encoded by Aqcoe4G072400, Aqcoe7G059000

Genes (8): Aqcoe1G098900, Aqcoe2G232200, Aqcoe4G072400, Aqcoe7G059000, Aqcoe2G335900, Aqcoe2G060700, Aqcoe2G335800, Aqcoe1G061000

This is the pathway detoxification of reactive carbonyls in chloroplasts

Identifier: PWY-6786
Synonyms: detoxification of small reactive electrophile species in chloroplasts
Pathway class: Metabolic Clusters; Detoxification
Linked pathways: (Z)-3-hexanal -> lipid peroxidation; (E)-2-pentenal -> lipid peroxidation; pent-1-en-3-one -> lipid peroxidation; (E)-2-hexenal -> lipd peroxidation; trans-4-hexen-3-one -> lipid peroxidation; but-1-en-3-one -> lipid peroxidation; (Z)-but-2-enal -> lipid peroxidation; acrolein -> lipid peroxidation
Evidence in the reference record: author statement, experimental
References: PMID 21169366, 19616008

Summary (from the reference record of this pathway):
General Background Oxidative stress in plants often occurs in response to biotic and abiotic stresses. The reactive oxygen species that form under oxidative stress can damage numerous biomolecules, including proteins and lipids. The chloroplast, an organelle often subject to oxidative stress, contains a high proportion of linolenic and linoleic acids in its membrane. When these prevalent fatty acids undergo lipid peroxidation, a variety of short-chain carbonyls may be formed. A subset of these, α,β-unsaturated carbonyls, such as acrolein are known to cause damage to cells and tissues. In chloroplasts, this damage can threaten to disrupt to vital process of photosynthesis [PMID 18538576, 19578873, 12694595]. Therefore, several mechnisms for detoxifying these reactive carbonyl compounds are present in chloroplasts [PMID 21169366]. Glutathione-S-transferase (GST)-based modification of toxic compounds is one robust system that is supported by high levels of glutathione in the chloroplast. But, there is evidence that compounds such as acrolein reduce the rate of photosynthesis when glutathione needed for detoxification in not available to allow the function of several Calvin cycle enzymes [PMID 19578873]. The NADPH-dependent set of reactions depicted in this metabolic cluster provide another means for reducing the toxicity of reactive eletrophilic carbonyl compounds in the chloroplast [PMID 21169366, 19616008]. Similar pathways for detoxification are likely to exist in the mitochondria and cytosol, but, they will be carried out by a set of related enzymes present in those compartments [PMID 21169366]. About This Pathway Two different type of enzymatic activities that can be used to minimize the threat posed by reactive carbonyl compounds are shown in this metabolic cluster. AOR acts to reduce the the unsaturated bond on α,β-unsaturated carbonyls, leading to the production of saturated ketones and aldehydes. Although the action of this enzyme is important, it cannot detoxify the whole assortment of reactive carbonyl compounds on its own. First, it does not show strong activity against α,β-unsaturated carbonyls that have more than 5 carbons. Second, the saturated aldehydes produced by AOR can also be dangerous to the plant. Therefore, additional enzymes with over-lapping substrate specificities, namely, a chloroplastic aldo-keto reductase and chloroplastic aldehyde reductase contribute to the protection of this organelle by reducing the carbonyl groups on toxic compounds to yield the corresponding alcohols [PMID 21169366, 19616008].
